Gluconeogenesis in Leptinotarsa decemlineata

Class: Carbohydrate biosynthesis. Proteins placed by automatic annotation (unreviewed entries).

Member: fructose-bisphosphatase (EC 3.1.3.11). Genes: FBP (A0A1W5YLL2)
  beta-D-fructose 1,6-bisphosphate + H2O = beta-D-fructose 6-phosphate + phosphate [RHEA:11064]
Member: pyruvate carboxylase (EC 6.4.1.1). Genes: PC (A0A1W5YLL1)
  hydrogencarbonate + pyruvate + ATP = oxaloacetate + ADP + phosphate + H(+) [RHEA:20844]
